Organism: Craterilacuibacter sinensis. Proteins placed by automatic annotation (unreviewed entries).

Sub-pathway: IMP from 5-formamido-1-(5-phospho-D-ribosyl)imidazole-4-carboxamide
Step 1 of 1: IMP cyclohydrolase (EC 3.5.4.10); phosphoribosylaminoimidazolecarboxamide formyltransferase (EC 2.1.2.3). Genes: purH (GQF02_03500, A0A845BKV9)
  IMP + H2O = 5-formamido-1-(5-phospho-D-ribosyl)imidazole-4-carboxamide [RHEA:18445]
  (6R)-10-formyltetrahydrofolate + 5-amino-1-(5-phospho-beta-D-ribosyl)imidazole-4-carboxamide = 5-formamido-1-(5-phospho-D-ribosyl)imidazole-4-carboxamide + (6S)-5,6,7,8-tetrahydrofolate [RHEA:22192]

Sub-pathway: N(1)-(5-phospho-D-ribosyl)glycinamide from 5-phospho-alpha-D-ribose 1-diphosphate
Step 1 of 2: amidophosphoribosyltransferase (EC 2.4.2.14). Genes: purF (GQF02_09505, A0A845BSP3)
  5-phospho-beta-D-ribosylamine + L-glutamate + diphosphate = 5-phospho-alpha-D-ribose 1-diphosphate + L-glutamine + H2O [RHEA:14905]
Step 2 of 2: phosphoribosylamine--glycine ligase (EC 6.3.4.13). Genes: purD (GQF02_03510, A0A845BIP0)
  5-phospho-beta-D-ribosylamine + glycine + ATP = N(1)-(5-phospho-beta-D-ribosyl)glycinamide + ADP + phosphate + H(+) [RHEA:17453]

Sub-pathway: N(2)-formyl-N(1)-(5-phospho-D-ribosyl)glycinamide from N(1)-(5-phospho-D-ribosyl)glycinamide (10-formyl THF route)
Step 1 of 1: phosphoribosylglycinamide formyltransferase 1 (EC 2.1.2.2). Genes: purN (GQF02_12350, A0A845BRA6)
  N(1)-(5-phospho-beta-D-ribosyl)glycinamide + (6R)-10-formyltetrahydrofolate = N(2)-formyl-N(1)-(5-phospho-beta-D-ribosyl)glycinamide + (6S)-5,6,7,8-tetrahydrofolate + H(+) [RHEA:15053]

Sub-pathway: N(2)-formyl-N(1)-(5-phospho-D-ribosyl)glycinamide from N(1)-(5-phospho-D-ribosyl)glycinamide (formate route)
Step 1 of 1: phosphoribosylglycinamide formyltransferase 2 (EC 6.3.1.21). Genes: purT (GQF02_00490, A0A845BFE4)
  N(1)-(5-phospho-beta-D-ribosyl)glycinamide + formate + ATP = N(2)-formyl-N(1)-(5-phospho-beta-D-ribosyl)glycinamide + ADP + phosphate + H(+) [RHEA:24829]

Sub-pathway: 5-amino-1-(5-phospho-D-ribosyl)imidazole from N(2)-formyl-N(1)-(5-phospho-D-ribosyl)glycinamide
Step 1 of 2: phosphoribosylformylglycinamidine synthase (EC 6.3.5.3). Genes: purL (GQF02_08310, A0A845BWT7)
  N(2)-formyl-N(1)-(5-phospho-beta-D-ribosyl)glycinamide + L-glutamine + ATP + H2O = 2-formamido-N(1)-(5-O-phospho-beta-D-ribosyl)acetamidine + L-glutamate + ADP + phosphate + H(+) [RHEA:17129]
Step 2 of 2: phosphoribosylformylglycinamidine cyclo-ligase (EC 6.3.3.1). Genes: purM (GQF02_12355, A0A845BN33)
  2-formamido-N(1)-(5-O-phospho-beta-D-ribosyl)acetamidine + ATP = 5-amino-1-(5-phospho-beta-D-ribosyl)imidazole + ADP + phosphate + H(+) [RHEA:23032]

Sub-pathway: 5-amino-1-(5-phospho-D-ribosyl)imidazole-4-carboxylate from 5-amino-1-(5-phospho-D-ribosyl)imidazole (N5-CAIR route)
Step 1 of 2: 5-(carboxyamino)imidazole ribonucleotide synthase (EC 6.3.4.18). Genes: purK (GQF02_06035, A0A845BMN6)
  5-amino-1-(5-phospho-beta-D-ribosyl)imidazole + hydrogencarbonate + ATP = 5-carboxyamino-1-(5-phospho-D-ribosyl)imidazole + ADP + phosphate + 2 H(+) [RHEA:19317]
Step 2 of 2: 5-(carboxyamino)imidazole ribonucleotide mutase (EC 5.4.99.18). Genes: purE (GQF02_06030, A0A845BVJ4)
  5-carboxyamino-1-(5-phospho-D-ribosyl)imidazole + H(+) = 5-amino-1-(5-phospho-D-ribosyl)imidazole-4-carboxylate [RHEA:13193]

Sub-pathway: 5-amino-1-(5-phospho-D-ribosyl)imidazole-4-carboxamide from 5-amino-1-(5-phospho-D-ribosyl)imidazole-4-carboxylate
Step 1 of 2: phosphoribosylaminoimidazolesuccinocarboxamide synthase (EC 6.3.2.6). Genes: purC (GQF02_06040, A0A845BJQ4)
  5-amino-1-(5-phospho-D-ribosyl)imidazole-4-carboxylate + L-aspartate + ATP = (2S)-2-[5-amino-1-(5-phospho-beta-D-ribosyl)imidazole-4-carboxamido]succinate + ADP + phosphate + 2 H(+) [RHEA:22628]
Step 2 of 2: adenylosuccinate lyase (EC 4.3.2.2). Genes: purB (GQF02_11530, A0A845BMW5)
  N(6)-(1,2-dicarboxyethyl)-AMP = fumarate + AMP [RHEA:16853]
  (2S)-2-[5-amino-1-(5-phospho-beta-D-ribosyl)imidazole-4-carboxamido]succinate = 5-amino-1-(5-phospho-beta-D-ribosyl)imidazole-4-carboxamide + fumarate [RHEA:23920]

Sub-pathway: formate from 10-formyl-5,6,7,8-tetrahydrofolate
Step 1 of 1: formyltetrahydrofolate deformylase (EC 3.5.1.10). Genes: purU (GQF02_02225, A0A845BKI5)
  (6R)-10-formyltetrahydrofolate + H2O = (6S)-5,6,7,8-tetrahydrofolate + formate + H(+) [RHEA:19833]

Pathway: IMP biosynthesis via de novo pathway (purine metabolism) in Craterilacuibacter sinensis.
